Organism: Calamus simplicifolius
Source: MapMan bin assignment (PLAZA 5.0)

Genes assigned to this bin (1):
- CALSI_Maker00039333

MapMan bin: Vesicle trafficking > Golgi-ER retrograde trafficking > vesicle tethering > DSL1 tethering complex > component MIP2
Identifier: 22.2.3.2.3
Parent bin: Vesicle trafficking > Golgi-ER retrograde trafficking > vesicle tethering > DSL1 tethering complex
